L-methionine biosynthesis via salvage pathway in Acetobacter lovaniensis

Class: Amino-acid biosynthesis. Proteins placed by automatic annotation (unreviewed entries).

Sub-pathway: S-methyl-5-thio-alpha-D-ribose 1-phosphate from S-methyl-5'-thioadenosine (phosphorylase route)
Step 1 of 1: S-methyl-5'-thioadenosine phosphorylase (EC 2.4.2.28). Genes: mtnP (HNR55_000442, A0A841QBJ1)
  S-methyl-5'-thioadenosine + phosphate = 5-(methylsulfanyl)-alpha-D-ribose 1-phosphate + adenine [RHEA:11852]

Sub-pathway: L-methionine from S-methyl-5-thio-alpha-D-ribose 1-phosphate
Step 1 of 6: S-methyl-5-thioribose-1-phosphate isomerase (EC 5.3.1.23). Genes: mtnA (HNR55_001462, A0A841QDE9)
  5-(methylsulfanyl)-alpha-D-ribose 1-phosphate = 5-(methylsulfanyl)-D-ribulose 1-phosphate [RHEA:19989]
  5-deoxy-alpha-D-ribose 1-phosphate = 5-deoxy-D-ribulose 1-phosphate [RHEA:61296]
Step 2 of 6: methylthioribulose 1-phosphate dehydratase (EC 4.2.1.109). Genes: mtnB (HNR55_000512, A0A841QBP7)
  5-(methylsulfanyl)-D-ribulose 1-phosphate = 5-methylsulfanyl-2,3-dioxopentyl phosphate + H2O [RHEA:15549]
Step 3 of 6: acireductone synthase (EC 3.1.3.77). Genes: mtnC (HNR55_000510, A0A841QB41)
  5-methylsulfanyl-2,3-dioxopentyl phosphate + H2O = 1,2-dihydroxy-5-(methylsulfanyl)pent-1-en-3-one + phosphate [RHEA:21700]
Step 5 of 6: acireductone dioxygenase (Fe(2+)-requiring) (EC 1.13.11.54); acireductone dioxygenase (Ni(2+)-requiring) (EC 1.13.11.53). Genes: mtnD (HNR55_000511, A0A841QBY5)
  1,2-dihydroxy-5-(methylsulfanyl)pent-1-en-3-one + O2 = 4-methylsulfanyl-2-oxobutanoate + formate + 2 H(+) [RHEA:24504]
  1,2-dihydroxy-5-(methylsulfanyl)pent-1-en-3-one + O2 = 3-(methylsulfanyl)propanoate + CO + formate + 2 H(+) [RHEA:14161]
